# PLEKHO2
Organism: Homo sapiens
Evidence: text mining, prediction, high-throughput screens or automatic expansion of pathway diagrams; not curated as such by hand
Identifier: Q8TD55
Protein name: Pleckstrin homology domain-containing family O member 2

Text-mined or predicted regulation:
- Transcription factors without a cited paper, each regulates transcription of PLEKHO2: CTCF, E2F1, EGR1, ESR1, FOS, GATA2, HNF4A, MITF, TFAP2C, VDR [PAZAR, DoRothEA confidence D]; ETS1, SPI1 [ARACNe-GTEx, PAZAR, DoRothEA confidence D]